# RNA processing > RNA modification > tRNA methylation > tRNA adenosine-methyltransferase (TRM13)

Organism: Calamus simplicifolius
Source: MapMan bin assignment (PLAZA 5.0)

Genes assigned to this bin (1):
- CALSI_Maker00012619

Identifier: 16.5.7.12
Parent bin: RNA processing > RNA modification > tRNA methylation
